Vesicle trafficking > autophagosome formation > expansion > ATG8-phosphatidylethanolamine conjugation system
Solanum tuberosum, MapMan bin assignment (Mercator4 v7, UniTato)

Identifier: 22.9.3.4
Parent bin: Vesicle trafficking > autophagosome formation > expansion
Child terms with annotated genes: Vesicle trafficking > autophagosome formation > expansion > ATG8-phosphatidylethanolamine conjugation system > ubiquitin-fold protein *(ATG8) (7); Vesicle trafficking > autophagosome formation > expansion > ATG8-phosphatidylethanolamine conjugation system > ATG8-maturation peptidase *(ATG4) (1); Vesicle trafficking > autophagosome formation > expansion > ATG8-phosphatidylethanolamine conjugation system > E2 ATG8-ubiquitin-conjugating enzyme *(ATG3) (1)

Vesicle trafficking > autophagosome formation > expansion > ATG8-phosphatidylethanolamine conjugation system > ubiquitin-fold protein *(ATG8) (7):
Soltu.DM.03G002690, Soltu.DM.08G025140, Soltu.DM.08G000550, Soltu.DM.07G026360, Soltu.DM.10G001410, Soltu.DM.01G025400, Soltu.DM.02G020190

Vesicle trafficking > autophagosome formation > expansion > ATG8-phosphatidylethanolamine conjugation system > ATG8-maturation peptidase *(ATG4) (1):
- Soltu.DM.01G001790

Vesicle trafficking > autophagosome formation > expansion > ATG8-phosphatidylethanolamine conjugation system > E2 ATG8-ubiquitin-conjugating enzyme *(ATG3) (1):
Soltu.DM.06G012460
